Glyoxylate cycle in Streptomyces netropsis

Class: Carbohydrate metabolism. Proteins placed by automatic annotation (unreviewed entries).

Sub-pathway: (S)-malate from isocitrate
Step 2 of 2: malate synthase (EC 2.3.3.9). Genes: FHS38_004523 (A0A7W7PFV1)
  glyoxylate + acetyl-CoA + H2O = (S)-malate + CoA + H(+) [RHEA:18181]
